Pathway: Tight junction - Rhinopithecus bieti (black snub-nosed monkey)
KEGG pathway rbb04530
Organism: Rhinopithecus bieti (black snub-nosed monkey) (Eukaryotes > Animals > Mammals > Primates)
Genes are placed on KEGG's reference pathway by orthology. The organism may not use every step.
Class: Cellular Processes > Cellular community - eukaryotes

Tight junctions (TJs) are essential for establishing a selectively permeable barrier to diffusion through the paracellular space between neighboring cells. TJs are composed of at least three types of transmembrane protein -occludin, claudin and junctional adhesion molecules (JAMs)- and a cytoplasmic 'plaque' consisting of many different proteins that form large complexes. These are proposed to be involved in junction assembly, barrier regulation, cell polarity, gene transcription, and other pathways.

[Interactions and regulation (reference wiring, genes placed by orthology)]
CRB3 binds PARD6A/PARD6G/PARD6B and PALS1.
PARD6A/PARD6G/PARD6B binds PALS1 and PRKCI/PRKCZ.
PRKCI/PRKCZ binds AMOT/AMOTL2/AMOTL1.
PRKCI/PRKCZ activates PARD3 and LLGL1/LLGL2/108527894 [LLGL] by phosphorylation.
AMOT/AMOTL2/AMOTL1 inhibits ARHGAP17.
ARHGAP17 inhibits CDC42 and RAC1/108515883 [RAC1].
PARD3 inhibits TIAM1.
TIAM1 activates RAC1/108515883 [RAC1].
LLGL1/LLGL2/108527894 [LLGL] binds DLG1 and SCRIB.
PALS1 binds MPP4, PATJ and MPDZ.
PATJ binds AMOT/AMOTL2/AMOTL1.
MPDZ binds AMOT/AMOTL2/AMOTL1.
CDC42 activates PARD6A/PARD6G/PARD6B.
PPP2CB group (PPP2CB, PPP2CA, PPP2R1A, PPP2R1B, PPP2R2B, PPP2R2A, PPP2R2C, PPP2R2D, 108516076 [PPP2R2]) inhibits PRKCI/PRKCZ by dephosphorylation.
NF2 inhibits AMOT/AMOTL2/AMOTL1.
CLDN11 group (CLDN11, CLDN7, CLDN2, CLDN24, CLDN3, CLDN17, CLDN8, CLDN5, CLDN15, CLDN10, CLDN9, CLDN6, CLDN4, CLDN19, CLDN1, CLDN16, CLDN25, CLDN12, CLDN34, CLDN20, CLDN14, CLDN23, CLDN18, 108516749 [CLDN], 108522955 [CLDN], 108522956 [CLDN]) binds CLDN11 group.
CLDN11 group binds TJP3, PARD3 and TJP1.
TJP3 binds PATJ.
TJP1 binds TJAP1.
TJAP1 binds the complex of DLG3 + DLG2/108512472 [DLG2].
TJP1 binds CGN and CGNL1.
CGN activates GATA4.
CGN inhibits ARHGEF2.
ARHGEF2 activates RHOA.
RHOA activates GATA4.
GATA4 induces expression of CLDN11 group.
CGNL1 inhibits ARHGEF2.
OCLN binds OCLN.
OCLN binds PARD3 and TJP1.
F11R/JAM2/JAM3 binds F11R/JAM2/JAM3.
F11R/JAM2/JAM3 binds PARD3 and TJP1.
POPDC1 binds POPDC1.
POPDC1 binds TJP1.
NEDD4/NEDD4L ubiquitinates DLG3.
MARVELD3 binds MARVELD3.
MARVELD3 inhibits MAP3K1.
MAP3K1 activates MAPK9/MAPK10/MAPK8 by phosphorylation.
MAPK9/MAPK10/MAPK8 activates JUN by phosphorylation.
JUN induces expression of CD1A group (CD1A, CD1E, CD1B, CD1C, CD1D).
TJP1 inhibits YBX3.
CFTR binds TJP1 and NHERF1.
NHERF1 binds EZR/RDX/MSN.
EZR/RDX/MSN binds ACTG1/ACTB/108538232 [ACTB_G1].
HSPA4 inhibits TJP1.
The complex of CDK4 + SYMPK + YBX3 binds CDK4.
The complex of CDK4 + SYMPK + YBX3 activates CCND1.
The complex of CDK4 + SYMPK + YBX3 induces expression of PCNA.
The complex of CDK4 + SYMPK + YBX3 represses expression of ERBB2 and RUNX1.
Calcium cation activates MAP3K5.
MAP3K5 activates MAP2K7.
MAP2K7 activates MAPK9/MAPK10/MAPK8.
MAPK9/MAPK10/MAPK8 activates SRC.
SRC activates TJP1 and OCLN by phosphorylation.
PRKCE activates EZR/RDX/MSN by phosphorylation.
TJP1 binds CTTN/HCLS1 and VASP.
CGN binds ARHGEF18.
ARHGEF18 activates RHOA.
ARHGEF18 binds PATJ.
RHOA activates ROCK1/ROCK2.
ROCK1/ROCK2 activates MYL2.
CTTN/HCLS1 binds ACTR2 group (ACTR2, ACTR3B, ARPC5, ARPC5L, ARPC4, ARPC3, ARPC1B, ARPC2, 108516960 [ACTR3], 108530360 [ARPC3]), ACTG1/ACTB/108538232 [ACTB_G1] and WHAMM/WAS.
PPP2CB group inhibits OCLN by dephosphorylation.
The complex of ACTR2 group + ACTG1/ACTB/108538232 [ACTB_G1] + WHAMM/WAS binds ACTR2 group.
PARD3 activates PATJ.
RAB13 inhibits PRKACA group (PRKACA, PRKACB, PRKACG, 108540003 [PKA]).
PRKACA group activates VASP by phosphorylation.
MAGI1 binds 108532039 [SYNPO] and ACTN1/ACTN4.
ACTN1/ACTN4 binds MICALL2.
MICALL2 binds RAB8A/RAB8B and RAB13.
PRKCI/PRKCZ inhibits EPB41L4B by phosphorylation.
PRKCI/PRKCZ binds PARD6A/PARD6G/PARD6B.
PRKCI/PRKCZ activates STK11 by phosphorylation.
EPB41L4B activates ARHGEF18.
STK11 activates PRKAA2 group (PRKAA2, PRKAA1, PRKAB2, PRKAB1, PRKAG3, PRKAG2, PRKAG1) by phosphorylation.
STK11 activates ARHGEF18.
PRKAA2 group indirectly activates MYL2 by phosphorylation.
MYL2 activates MYH10 group (MYH10, MYH9, MYH11, MYH14, MYL6B, MYL6, MYL9, MYL12B, 108515802 [MYL6], 108522934 [MYL6], 108537039 [MYL6], 108541780 [MYL6], 108542572 [MYL6], 108533552 [MYL12]).
ACTG1/ACTB/108538232 [ACTB_G1] binds 108532039 [SYNPO] and ACTN1/ACTN4.
MARVELD2 binds MARVELD2.
MARVELD2 binds TJP1 and TUBAL3 group (TUBAL3, TUBA8, 108518420 [TUBA], 108525461 [TUBA], 108525726 [TUBA]).
TUBAL3 group activates CDC42.
CDC42 activates WHAMM/WAS.
WHAMM/WAS binds ACTR2 group and ACTG1/ACTB/108538232 [ACTB_G1].
ACTR2 group binds ACTG1/ACTB/108538232 [ACTB_G1].
TJP1 binds TUBAL3 group.
F11R binds F11R.
F11R binds AFDN.
AFDN binds TJP1/TJP2 and RAP1A/108525739 [RAP1A].
RAP1A/108525739 [RAP1A] indirectly activates ITGB1.
TJP1/TJP2 binds 108520366 [RAPGEF2].
108520366 [RAPGEF2] activates 108536809 [RAP2C].
108536809 [RAP2C] inhibits RHOA.
F11R binds RAPGEF6 and TJP1/TJP2.
RAPGEF6 activates RAP1A/108525739 [RAP1A].

[Genes]
TJP3 (108512114): tight junction protein ZO-3 isoform X1 [K06097]
MYL2 (108512247): myosin regulatory light chain 2, ventricular/cardiac muscle isoform [K10351]
108512472: disks large homolog 2-like [K12075]
RAPGEF6 (108512577): LOW QUALITY PROTEIN: rap guanine nucleotide exchange factor 6 [K08020]
ARPC5 (108512721): actin-related protein 2/3 complex subunit 5 [K05754]
MSN (108512890): moesin [K05763]
MPP4 (108513035): MAGUK p55 subfamily member 4 [K21109]
PRKCI (108513135): protein kinase C iota type [K06069; EC 2.7.11.13]
CLDN11 (108513143): claudin-11 [K06087]
MYH10 (108514290): myosin-10 [K10352]
CLDN7 (108514303): claudin-7 [K06087]
DLG2 (108514586): disks large homolog 2 isoform X1 [K12075]
PRKACA (108514761): cAMP-dependent protein kinase catalytic subunit alpha [K04345; EC 2.7.11.11]
CACNA1D (108515198): voltage-dependent L-type calcium channel subunit alpha-1D isoform X1 [K04851]
PARD6A (108515376): partitioning defective 6 homolog alpha isoform X1 [K06093]
ARHGEF2 (108515504): rho guanine nucleotide exchange factor 2 [K12791]
108515802: myosin light polypeptide 6-like [K12751]
108515883: ras-related C3 botulinum toxin substrate 1-like isoform X1 [K04392]
MYL6B (108516009): myosin light chain 6B isoform X1 [K12751]
MYL6 (108516010): myosin light polypeptide 6 isoform X1 [K12751]
108516076: serine/threonine-protein phosphatase 2A 55 kDa regulatory subunit B gamma isoform-like [K04354]
ROCK2 (108516461): rho-associated protein kinase 2 isoform X1 [K17388; EC 2.7.11.39]
CLDN2 (108516553): claudin-2 [K06087]
LLGL1 (108516617): lethal(2) giant larvae protein homolog 1 [K06094]
CLDN24 (108516742): putative claudin-24 [K06087]
108516749: claudin-22 [K06087]
108516960: actin-related protein 3-like [K18584]
PRKAB2 (108517082): 5'-AMP-activated protein kinase subunit beta-2 [K07199]
CLDN3 (108517371): LOW QUALITY PROTEIN: claudin-3 [K06087]
WAS (108517463): LOW QUALITY PROTEIN: wiskott-Aldrich syndrome protein [K05747]
MAPK9 (108517508): mitogen-activated protein kinase 9 isoform X1 [K04440; EC 2.7.11.24]
NF2 (108517542): LOW QUALITY PROTEIN: merlin [K16684]
CLDN17 (108517988): claudin-17 [K06087]
CLDN8 (108518005): claudin-8 [K06087]
JAM2 (108518303): LOW QUALITY PROTEIN: junctional adhesion molecule B [K06735]
CLDN5 (108518375): claudin-5 [K06087]
108518420: tubulin alpha-4A chain-like [K07374]
MYH9 (108518432): myosin-9 isoform X1 [K10352]
PRKAG3 (108518487): 5'-AMP-activated protein kinase subunit gamma-3 isoform X1 [K07200]
PPP2CB (108518653): LOW QUALITY PROTEIN: serine/threonine-protein phosphatase 2A catalytic subunit beta isoform [K04382; EC 3.1.3.16]
AMOT (108518761): angiomotin isoform X1 [K16819]
RAB13 (108518847): ras-related protein Rab-13 isoform X1 [K06109]
CLDN15 (108518934): claudin-15 [K06087]
SRC (108519844): proto-oncogene tyrosine-protein kinase Src isoform X1 [K05704; EC 2.7.10.2]
CLDN10 (108519926): claudin-10 isoform X1 [K06087]
108520366: Rap guanine nucleotide exchange factor 2 [K08018]
ACTR3B (108520763): actin-related protein 3B [K18584]
MAPK10 (108521141): mitogen-activated protein kinase 10 isoform X1 [K04440; EC 2.7.11.24]
F11R (108521178): junctional adhesion molecule A [K06089]
PRKCE (108522504): protein kinase C epsilon type isoform X1 [K18050; EC 2.7.11.13]
108522934: myosin light polypeptide 6-like [K12751]
108522955: claudin-6 [K06087]
108522956: claudin-9 [K06087]
MAP3K5 (108522968): mitogen-activated protein kinase kinase kinase 5 [K04426; EC 2.7.11.25]
PARD6G (108522983): partitioning defective 6 homolog gamma [K06093]
MYL9 (108523051): myosin regulatory light polypeptide 9 isoform X1 [K12755]
PRKAG2 (108523111): 5'-AMP-activated protein kinase subunit gamma-2 [K07200]
EPB41L4B (108523261): LOW QUALITY PROTEIN: band 4.1-like protein 4B [K21111]
CLDN9 (108523322): LOW QUALITY PROTEIN: claudin-9 [K06087]
CLDN6 (108523323): LOW QUALITY PROTEIN: claudin-6 [K06087]
AMOTL2 (108523346): angiomotin-like protein 2 isoform X1 [K06104]
ARPC1B (108523680): actin related protein 2/3 complex, subunit 1A/1B [K05757]
PPP2R1A (108523953): serine/threonine-protein phosphatase 2A 65 kDa regulatory subunit A alpha isoform [K03456]
RAC1 (108523982): ras-related C3 botulinum toxin substrate 1 [K04392]
CDK4 (108524397): cyclin-dependent kinase 4 [K02089; EC 2.7.11.22]
108525461: tubulin alpha-1A chain-like [K07374]
108525726: tubulin alpha-1 chain [K07374]
108525739: Ras-related protein Rap-1A [K04353]
MPDZ (108526422): multiple PDZ domain protein [K06095]
CLDN4 (108526524): claudin-4 isoform X1 [K06087]
CFTR (108526537): cystic fibrosis transmembrane conductance regulator isoform X1 [K05031; EC 5.6.1.6]
TJP1 (108526799): LOW QUALITY PROTEIN: tight junction protein ZO-1 [K05701]
RHOA (108526989): transforming protein RhoA [K04513]
MARVELD3 (108527463): MARVEL domain-containing protein 3 isoform X1 [K21099]
CD1A (108527577): LOW QUALITY PROTEIN: T-cell surface glycoprotein CD1a [K06448]
CD1E (108527582): T-cell surface glycoprotein CD1e, membrane-associated isoform X1 [K06448]
CD1B (108527584): T-cell surface glycoprotein CD1b [K06448]
CD1C (108527585): T-cell surface glycoprotein CD1c isoform X1 [K06448]
CD1D (108527586): antigen-presenting glycoprotein CD1d isoform X1 [K06448]
RAB8B (108527653): ras-related protein Rab-8B [K07902]
PRKACB (108527683): cAMP-dependent protein kinase catalytic subunit beta isoform X1 [K04345; EC 2.7.11.11]
ERBB2 (108527784): receptor tyrosine-protein kinase erbB-2 isoform X1 [K05083; EC 2.7.10.1]
108527894: lethal(2) giant larvae protein [K06094]
RAP1A (108528085): ras-related protein Rap-1A [K04353]
PARD3 (108529253): partitioning defective 3 homolog isoform X1 [K04237]
ITGB1 (108529400): integrin beta-1 [K05719]
MYH11 (108529414): myosin-11 isoform X1 [K10352]
PPP2CA (108529557): serine/threonine-protein phosphatase 2A catalytic subunit alpha isoform [K04382; EC 3.1.3.16]
HSPA4 (108529570): LOW QUALITY PROTEIN: heat shock 70 kDa protein 4 [K09489]
JAM3 (108529694): junctional adhesion molecule C [K06785]
PPP2R2B (108529771): serine/threonine-protein phosphatase 2A 55 kDa regulatory subunit B beta isoform isoform X1 [K04354]
TUBAL3 (108529896): tubulin alpha chain-like 3 [K07374]
STK11 (108530261): serine/threonine-protein kinase STK11 isoform X1 [K07298; EC 2.7.11.1]
PRKACG (108530264): cAMP-dependent protein kinase catalytic subunit gamma [K04345; EC 2.7.11.11]
TJP2 (108530271): LOW QUALITY PROTEIN: tight junction protein ZO-2 [K06098]
108530360: actin related protein 2/3 complex, subunit 3 [K05756]
CLDN19 (108530370): claudin-19 isoform X1 [K06087]
CLDN1 (108530477): claudin-1 [K06087]
CLDN16 (108530478): claudin-16 [K06087]
DLG1 (108530521): disks large homolog 1 isoform X1 [K12076]
ROCK1 (108530562): LOW QUALITY PROTEIN: rho-associated protein kinase 1 [K04514; EC 2.7.11.39]
MAP3K1 (108530959): mitogen-activated protein kinase kinase kinase 1 [K04416; EC 2.7.11.25]
SYMPK (108531085): LOW QUALITY PROTEIN: symplekin [K06100]
VASP (108531097): LOW QUALITY PROTEIN: vasodilator-stimulated phosphoprotein [K06274]
ARPC5L (108531367): actin-related protein 2/3 complex subunit 5-like protein [K05754]
MAGI1 (108531541): membrane-associated guanylate kinase, WW and PDZ domain-containing protein 1 [K05631]
108532039: synaptopodin [K21112]
PATJ (108532908): inaD-like protein isoform X1 [K06092]
JUN (108532921): transcription factor AP-1 [K04448]
PRKAA2 (108532936): 5'-AMP-activated protein kinase catalytic subunit alpha-2 [K07198; EC 2.7.11.31]
CGN (108533227): cingulin [K06102]
PCNA (108533343): proliferating cell nuclear antigen [K04802]
TJAP1 (108533460): tight junction-associated protein 1 isoform X1 [K06105]
108533552: myosin regulatory light chain 12A isoform X1 [K12757]
MYL12B (108533553): myosin regulatory light chain 12B [K12757]
POPDC1 (108533685): blood vessel epicardial substance [K21108]
PALS1 (108533710): LOW QUALITY PROTEIN: MAGUK p55 subfamily member 5 [K06091]
ACTN1 (108533731): alpha-actinin-1 isoform X1 [K05699]
PRKAB1 (108534006): 5'-AMP-activated protein kinase subunit beta-1 isoform X1 [K07199]
ACTG1 (108534125): actin, cytoplasmic 2 [K05692]
MAP2K7 (108534524): dual specificity mitogen-activated protein kinase kinase 7 isoform X1 [K04431; EC 2.7.12.2]
ARHGEF18 (108534550): rho guanine nucleotide exchange factor 18 [K21066]
CRB3 (108534563): protein crumbs homolog 3 [K06090]
ARPC4 (108534812): actin-related protein 2/3 complex subunit 4 [K05755]
NEDD4 (108535312): E3 ubiquitin-protein ligase NEDD4 [K10591; EC 2.3.2.26]
AMOTL1 (108535744): LOW QUALITY PROTEIN: angiomotin-like protein 1 [K06104]
MYH14 (108535803): myosin-14 isoform X1 [K10352]
PRKCZ (108536030): protein kinase C zeta type isoform X1 [K18952; EC 2.7.11.13]
CLDN25 (108536369): putative claudin-25 [K06087]
PPP2R1B (108536465): serine/threonine-protein phosphatase 2A 65 kDa regulatory subunit A beta isoform isoform X1 [K03456]
RDX (108536468): radixin isoform X1 [K05762]
SCRIB (108536574): protein scribble homolog isoform X1 [K16175]
GATA4 (108536704): LOW QUALITY PROTEIN: transcription factor GATA-4 [K09183]
108536809: Ras-related protein Rap-2C [K07839]
TIAM1 (108536834): T-lymphoma invasion and metastasis-inducing protein 1 [K05731]
RUNX1 (108536870): runt-related transcription factor 1 isoform X1 [K08367]
108537039: myosin light polypeptide 6-like [K12751]
NHERF1 (108537346): Na(+)/H(+) exchange regulatory cofactor NHE-RF1 [K13365]
LLGL2 (108537351): lethal(2) giant larvae protein homolog 2 isoform X1 [K06094]
PPP2R2A (108537733): serine/threonine-protein phosphatase 2A 55 kDa regulatory subunit B alpha isoform [K04354]
MAPK8 (108537794): mitogen-activated protein kinase 8 [K04440; EC 2.7.11.24]
108538232: LOW QUALITY PROTEIN: actin-like [K05692]
ACTB (108538237): actin, cytoplasmic 1 [K05692]
CDC42 (108538451): cell division control protein 42 homolog isoform X1 [K04393]
CCND1 (108538745): G1/S-specific cyclin-D1 [K04503]
PPP2R2C (108538800): protein phosphatase 2, regulatory subunit B, gamma [K04354]
ARHGAP17 (108538832): LOW QUALITY PROTEIN: rho GTPase-activating protein 17 [K20638]
CTTN (108538843): src substrate cortactin isoform X1 [K06106]
ACTN4 (108539029): alpha-actinin-4 isoform X1 [K05699]
DLG3 (108539314): LOW QUALITY PROTEIN: disks large homolog 3 [K21098]
PARD6B (108539474): partitioning defective 6 homolog beta [K06093]
108540003: cAMP-dependent protein kinase catalytic subunit alpha-like [K04345; EC 2.7.11.11]
EZR (108540539): ezrin isoform X1 [K08007]
CLDN12 (108540572): claudin-12 [K06087]
CLDN34 (108540605): claudin-34 [K06087]
ACTR2 (108540803): actin-related protein 2 isoform X1 [K17260]
NEDD4L (108541057): E3 ubiquitin-protein ligase NEDD4-like isoform X1 [K13305; EC 2.3.2.26]
OCLN (108541190): occludin [K06088]
MARVELD2 (108541191): MARVEL domain-containing protein 2 isoform X1 [K17291]
HCLS1 (108541597): hematopoietic lineage cell-specific protein [K06106]
TUBA8 (108541714): tubulin alpha-8 chain [K07374]
108541780: myosin light polypeptide 6-like [K12751]
ARPC2 (108541844): actin-related protein 2/3 complex subunit 2 [K05758]
YBX3 (108542139): Y-box-binding protein 3 isoform X1 [K06099]
CLDN20 (108542156): claudin-20 [K06087]
108542572: myosin light polypeptide 6 [K12751]
RAB8A (108543281): ras-related protein Rab-8A [K07901]
PPP2R2D (108543389): serine/threonine-protein phosphatase 2A 55 kDa regulatory subunit B delta isoform isoform X1 [K04354]
MICALL2 (108543686): MICAL-like protein 2 isoform X1 [K21068]
CLDN14 (108543832): claudin-14 [K06087]
CLDN23 (108543866): LOW QUALITY PROTEIN: claudin-23 [K06087]
PRKAG1 (108543920): 5'-AMP-activated protein kinase subunit gamma-1 isoform X1 [K07200]
WHAMM (108543976): LOW QUALITY PROTEIN: WASP homolog-associated protein with actin, membranes and microtubules [K20479]
AFDN (108544169): afadin isoform X1 [K05702]
CLDN18 (108544615): claudin-18 isoform X1 [K06087]
ARPC3 (108544682): actin-related protein 2/3 complex subunit 3 [K05756]
PRKAA1 (108544746): 5'-AMP-activated protein kinase catalytic subunit alpha-1 isoform X1 [K07198; EC 2.7.11.31]
CGNL1 (108545053): cingulin-like protein 1 isoform X1 [K21110]

[Compounds on the reference map, across all species]
Calcium cation

[Related pathways]
Adherens junction; Regulation of actin cytoskeleton
